Organism: Bradyrhizobium icense. Proteins placed by automatic annotation (unreviewed entries).

Sub-pathway: UMP from uracil
Step 1 of 1: uracil phosphoribosyltransferase (EC 2.4.2.9). Genes: upp (LMTR13_13815, A0A1B1UEA3)
  UMP + diphosphate = 5-phospho-alpha-D-ribose 1-diphosphate + uracil [RHEA:13017]

Pathway: UMP biosynthesis via salvage pathway (pyrimidine metabolism) in Bradyrhizobium icense.
